EMBL GEMs Cellulomonas flavigena DSM 20109: Fatty acid synthesis
Organism: Cellulomonas flavigena DSM 20109
4 reactions and 2 genes.
The model file names no subsystems; reactions are grouped by the subsystem or pathway that their identifiers have in BiGG, VMH, KEGG or MetaCyc, so a group may be only a fragment of its pathway.

1. Fatty acid biosynthesis (n-C12:0)
   Decanoyl-ACP (n-C10:0ACP) + 3 H+ + Malonyl-[acyl-carrier protein] + 2 Nicotinamide adenine dinucleotide phosphate - reduced => Acyl carrier protein + CO2 + Dodecanoyl-ACP (n-C12:0ACP) + H2O + 2 Nicotinamide adenine dinucleotide phosphate  (cytosol)

2. B-ketoacyl synthetase (octadecanoate), EC 2.3.1.41
   Acetyl-CoA + 23 H+ + 8 Malonyl-CoA + 16 Nicotinamide adenine dinucleotide phosphate - reduced => 8 CO2 + 9 Coenzyme A + 7 H2O + 16 Nicotinamide adenine dinucleotide phosphate + Octadecanoate (n-C18:0)  (cytosol)
   Genes: WP_013115641.1 and WP_013117380.1

3. B-ketoacyl synthetase (n-C18:1)
   Acetyl-CoA + 22 H+ + 8 Malonyl-CoA + 15 Nicotinamide adenine dinucleotide phosphate - reduced => 8 CO2 + 9 Coenzyme A + 7 H2O + 15 Nicotinamide adenine dinucleotide phosphate + Octadecenoate (n-C18:1)  (cytosol)
   Genes: WP_013115641.1 and WP_013117380.1

4. B-ketoacyl synthetase (n-C16:1)
   Acetyl-CoA + 19 H+ + 7 Malonyl-CoA + 13 Nicotinamide adenine dinucleotide phosphate - reduced => 7 CO2 + 8 Coenzyme A + 6 H2O + Hexadecenoate (n-C16:1) + 13 Nicotinamide adenine dinucleotide phosphate  (cytosol)
   Genes: WP_013115641.1 and WP_013117380.1

Genes: WP_013115641.1, WP_013117380.1